AGORA2 Anaerostipes hadrus ERR1022326: Pyrimidine synthesis
Organism: Anaerostipes hadrus ERR1022326
12 reactions and 19 genes.

reaction | equation | compartment | EC | gene rule | PMID
CBPS: Carbamoyl-Phosphate Synthase (Glutamine-Hydrolysing) | 2 ATP + L-glutamine + Water + Bicarbonate -> 2 ADP + Carbamoyl phosphate + L-glutamate + 2 proton + hydrogenphosphate | cytosol | 6.3.5.5 | ERR1022326.contigs.RAST.CDS.3166 and (ERR1022326.contigs.RAST.CDS.3165 or ERR1022326.contigs.RAST.CDS.2245) | -
ASPCT: aspartate carbamoyltransferase | L-aspartate + Carbamoyl phosphate -> N-Carbamoyl-L-aspartate + proton + hydrogenphosphate | cytosol | 2.1.3.2 | ERR1022326.contigs.RAST.CDS.1149 or ERR1022326.contigs.RAST.CDS.1148 | -
DHORTS: Dihydroorotase | (S)-dihydroorotate + Water <-> N-Carbamoyl-L-aspartate + proton | cytosol | 3.5.2.3 | ERR1022326.contigs.RAST.CDS.1649 | -
CTPS2: CTP Synthase (Glutamine) | ATP + L-glutamine + Water + UTP -> ADP + CTP + L-glutamate + 2 proton + hydrogenphosphate | cytosol | 6.3.4.2 | ERR1022326.contigs.RAST.CDS.152 | -
DHORD2: dihydoorotic acid dehydrogenase (quinone8) | (S)-dihydroorotate + Ubiquinone-8 -> Orotate + Ubiquinol-8 | cytosol | 1.3.5.2 | ERR1022326.contigs.RAST.CDS.892 and (ERR1022326.contigs.RAST.CDS.3242 or ERR1022326.contigs.RAST.CDS.891) | -
OROTPT: Orotidine-5-phosphate pyrophosphate phosphoribosyltransferase | Orotate + 5-Phospho-alpha-D-ribose 1-diphosphate -> Orotidine 5-phosphate + Diphosphate | cytosol | 2.4.2.10 | ERR1022326.contigs.RAST.CDS.894 | -
OMPDC: Orotidine-5-Phosphate Decarboxylase | proton + Orotidine 5-phosphate -> Carbon dioxide + UMP | cytosol | 4.1.1.23 | ERR1022326.contigs.RAST.CDS.890 | -
DHORD5: dihydroorotic acid (menaquinone-8) | (S)-dihydroorotate + Menaquinone 8 -> Menaquinol 8 + Orotate | cytosol | 1.3.5.2 | (ERR1022326.contigs.RAST.CDS.891 or ERR1022326.contigs.RAST.CDS.3242) and ERR1022326.contigs.RAST.CDS.892 | -
URIK1: Uridine Kinase (ATP:Uridine) | ATP + Uridine -> ADP + proton + UMP | cytosol | 2.7.1.213, 2.7.1.48 | ERR1022326.contigs.RAST.CDS.683 | -
URIK2: uridine kinase (GTP:Uridine) | GTP + Uridine -> GDP + proton + UMP | cytosol | 2.7.1.48 | ERR1022326.contigs.RAST.CDS.683 | -
URIK3: uridine kinase (ITP:Uridine) | ITP(3-) + Uridine -> proton + IDP(3-) + UMP | cytosol | 2.7.1.48 | ERR1022326.contigs.RAST.CDS.683 | -
YUMPS: yUMP synthetase | alpha-D-Ribose 5-phosphate + uracil <-> Water + Pseudouridine 5-phosphate | cytosol | 4.2.1.70 | (ERR1022326.contigs.RAST.CDS.1015 and (ERR1022326.contigs.RAST.CDS.2064 or ERR1022326.contigs.RAST.CDS.1166)) or (ERR1022326.contigs.RAST.CDS.668 and unknown genes and ERR1022326.contigs.RAST.CDS.1615 and ERR1022326.contigs.RAST.CDS.671) | -